7,8-dihydroneopterin triphosphate biosynthesis in Bifidobacterium moukalabense DSM 27321

Class: Cofactor biosynthesis. Proteins placed by automatic annotation (unreviewed entries).

Sub-pathway: 7,8-dihydroneopterin triphosphate from GTP
Step 1 of 1: GTP cyclohydrolase I (EC 3.5.4.16). Genes: folE (BMOU_1820, W4N7D9)
  GTP + H2O = 7,8-dihydroneopterin 3'-triphosphate + formate + H(+) [RHEA:17473]
